L-histidine biosynthesis in Legionella septentrionalis

Class: Amino-acid biosynthesis. Proteins placed by automatic annotation (unreviewed entries).

Sub-pathway: L-histidine from 5-phospho-alpha-D-ribose 1-diphosphate
Step 7 of 9: histidinol-phosphate transaminase (EC 2.6.1.9). Genes: hisC (EKM59_06755, A0A433JJ09)
  L-histidinol phosphate + 2-oxoglutarate = 3-(imidazol-4-yl)-2-oxopropyl phosphate + L-glutamate [RHEA:23744]
